MapMan bin: Enzyme classification > EC_1 oxidoreductases > EC_1.13 oxidoreductase acting on single donor with incorporation of molecular oxygen (oxygenase)
Species: Utricularia gibba
Database: MapMan bin assignment (PLAZA 5.0)
Identifier: 50.1.12
Parent bin: Enzyme classification > EC_1 oxidoreductases

Genes assigned to this bin (6):
- unitig_0.g2307
- unitig_26.g8926
- unitig_37.g12098
- unitig_37.g12099
- unitig_41.g31643
- unitig_899.g14843
